5-phospho-alpha-D-ribose 1-diphosphate biosynthesis in Pseudoalteromonas byunsanensis

Class: Metabolic intermediate biosynthesis. Proteins placed by automatic annotation (unreviewed entries).

Sub-pathway: 5-phospho-alpha-D-ribose 1-diphosphate from D-ribose 5-phosphate (route I)
Step 1 of 1: ribose-phosphate diphosphokinase (EC 2.7.6.1). Genes: prs (BIW53_16860, A0A1S1N1M8)
  D-ribose 5-phosphate + ATP = 5-phospho-alpha-D-ribose 1-diphosphate + AMP + H(+) [RHEA:15609]

Not placed at a step:
Member: phosphopentomutase (EC 5.4.2.7). Genes: deoB (BIW53_19195, A0A1S1N5E3)
  alpha-D-ribose 1-phosphate = D-ribose 5-phosphate [RHEA:18793]
  2-deoxy-alpha-D-ribose 1-phosphate = 2-deoxy-D-ribose 5-phosphate [RHEA:27658]
